Redox Metabolism in Streptosporangium roseum DSM 43021
Subsystem of EMBL GEMs Streptosporangium roseum DSM 43021, a genome-scale metabolic model of Streptosporangium roseum DSM 43021. It holds 3 reactions and 5 genes.
The model file names no subsystems; reactions are grouped by the subsystem or pathway that their identifiers have in BiGG, VMH, KEGG or MetaCyc, so a group may be only a fragment of its pathway.

- Formaldehyde + H2O + NAD+ → Formate + 2 H+ + NADH in the cytosol. Aldehyde dehydrogenase  formaldehyde  NAD (EC 1.2.1.46), encoded by WP_012887149.1 or WP_012888070.1 or WP_012893932.1 or WP_081453141.1.
- Mycothiol (reduced) + Bimane → 2 H+ + Bimane conjugated mycothiol (mtb) in the cytosol. BMNMSHS, no gene assigned.
- ATP + L-Cysteine + 1D-myo-inositol 2-deoxy-D-glucopyranoside → AMP + 2 H+ + Diphosphate + Cys-1D-myo-inositol 2-deoxy-D-glucopyranoside in the cytosol. Cys-1D-myo-inositol 2-deoxy-D-glucopyranoside synthase, encoded by WP_012892400.1.